A KEGG organism pathway
Organism: Alkalihalophilus pseudofirmus (Prokaryotes > Bacteria > Bacilli > Alkalihalophilus)
Genes are placed on KEGG's reference pathway by orthology. The organism may not use every step.

Genes:
* ligA (BpOF4_09860): NAD-dependent DNA ligase LigA [K01972; EC 6.5.1.2]
* dnaC (BpOF4_07840): replicative DNA helicase [K02314; EC 5.6.2.3]
* dnaG (BpOF4_13725): DNA primase [K02316; EC 2.7.7.101]
* polA (BpOF4_03330): DNA polymerase I [K02335; EC 2.7.7.7]
* dnaE (BpOF4_03410): DNA polymerase III alpha subunit [K02337; EC 2.7.7.7]
* dnaN (BpOF4_07960): DNA polymerase III subunit beta [K02338; EC 2.7.7.7]
* dnaN (BpOF4_21269): DNA polymerase III subunit beta [K02338; EC 2.7.7.7]
* holA (BpOF4_13300): DNA polymerase III subunit delta [K02340; EC 2.7.7.7]
* holA (BpOF4_21264): DNA polymerase III subunit delta [K02340; EC 2.7.7.7]
* holB (BpOF4_08110): DNA polymerase III subunit delta' [K02341; EC 2.7.7.7]
* holB (BpOF4_20674): DNA polymerase III subunit delta' [K02341; EC 2.7.7.7]
* BpOF4_06780: hypothetical protein [K02342; EC 2.7.7.7]
* BpOF4_07280: hypothetical protein [K02342; EC 2.7.7.7]
* dnaH (BpOF4_08055): DNA polymerase III gamma and tau subunits [K02343; EC 2.7.7.7]
* dnaZX (BpOF4_20679): DNA polymerase III subunits gamma and tau [K02343; EC 2.7.7.7]
* ssbA (BpOF4_07865): single-strand DNA-binding protein [K03111]
* ssb (BpOF4_20124): single-strand DNA-binding protein [K03111]
* ssb (BpOF4_20839): single-strand DNA-binding protein [K03111]
* ssb (BpOF4_21749): single-strand DNA-binding protein [K03111]
* BpOF4_10515: ribonuclease H-related protein [K03469; EC 3.1.26.4]
* rnhH (BpOF4_16025): ribonuclease H [K03469; EC 3.1.26.4]
* BpOF4_19175: hypothetical protein [K03469; EC 3.1.26.4]
* rnhH (BpOF4_00275): ribonuclease H [K03470; EC 3.1.26.4]
* polC (BpOF4_19755): DNA polymerase III PolC [K03763; EC 2.7.7.7]

The pathway described above: DNA replication - Alkalihalophilus pseudofirmus
KEGG pathway bpf03030
Class: Genetic Information Processing > Replication and repair

A complex network of interacting proteins and enzymes is required for DNA replication. Generally, DNA replication follows a multistep enzymatic pathway. At the DNA replication fork, a DNA helicase (DnaB or MCM complex) precedes the DNA synthetic machinery and unwinds the duplex parental DNA in cooperation with the SSB or RPA. On the leading strand, replication occurs continuously in a 5 to 3 direction, whereas on the lagging strand, DNA replication occurs discontinuously by synthesis and joining of short Okazaki fragments. In prokaryotes, the leading strand replication apparatus consists of a DNA polymerase (pol III core), a sliding clamp (beta), and a clamp loader (gamma delta complex). The DNA primase (DnaG) is needed to form RNA primers. Normally, during replication of the lagging-strand DNA template, an RNA primer is removed either by an RNase H or by the 5 to 3 exonuclease activity of DNA pol I, and the DNA ligase joins the Okazaki fragments. In eukaryotes, three DNA polymerases (alpha, delta, and epsilon) have been identified. DNA primase forms a permanent complex with DNA polymerase alpha. PCNA and RFC function as a clamp and a clamp loader. FEN 1 and RNase H1 remove the RNA from the Okazaki fragments and DNA ligase I joins the DNA.
